# beta-Lactam resistance - Collinsella sp. zg1085
KEGG pathway coll01501
Organism: Collinsella sp. zg1085 (Prokaryotes > Bacteria > Actinomycetota > Collinsella)
Projected from a reference pathway through KEGG orthologs, so not all of it need apply to this organism.
Class: Human Diseases > Drug resistance: antimicrobial

The beta-lactam antibiotics are the most widely used group of antibiotics, which exert their effect by interfering with the structural crosslinking of peptidoglycans in bacterial cell walls. Over the past decades, a rapid increase in the number of beta-lactam-resistant clinical isolates is observed. Bacterial resistance to beta-lactam antibiotics can be achieved by any of the following strategies: producing inactivating enzymes called beta-lactamases, altering the beta-lactam targets of penicillin-binding proteins (PBPs), reducing transport of beta-lactams into the periplasmic space via changes in porins, and using the mechanisms for exclusion of beta-lactams by way of efflux pumps. Resistance may result from intrinsic properties of organisms, through gene mutations, and through plasmid- and transposon-specified genes.

## Interactions and regulation (reference wiring, genes placed by orthology)
* Key: -> activation, -| inhibition, => induced expression, =| repressed expression, --- binding, -+- dissociation, ..> indirect effect, -/- lost interaction, ... state change.
* beta-Lactam antibiotics -| mrdA
* beta-Lactam antibiotics -> KPC83_04970 [oppA]/KPC83_04955 [oppD] (indirect effect)

## Genes
* KPC83_04970: ABC transporter substrate-binding protein [K15580]
* KPC83_04955: ABC transporter ATP-binding protein [K15583]
* mrdA (KPC83_04220): penicillin-binding protein 2 [K05515; EC 3.4.16.4]
